2-deoxy-D-ribose 1-phosphate degradation in Exophiala xenobiotica

Class: Carbohydrate degradation. Proteins placed by automatic annotation (unreviewed entries).

Sub-pathway: D-glyceraldehyde 3-phosphate and acetaldehyde from 2-deoxy-alpha-D-ribose 1-phosphate
Step 2 of 2: deoxyribose-phosphate aldolase (EC 4.1.2.4). Genes: PV05_07446 (A0A0D2EKF5)
  2-deoxy-D-ribose 5-phosphate = D-glyceraldehyde 3-phosphate + acetaldehyde [RHEA:12821]
